Pyruvate fermentation in Thermoleptolyngbya sichuanensis A183

Class: Fermentation. Proteins placed by automatic annotation (unreviewed entries).

Sub-pathway: formate from pyruvate
Step 1 of 1: formate C-acetyltransferase (EC 2.3.1.54). Genes: pflB (HPC62_18725, A0A6M8BBG4)
  formate + acetyl-CoA = pyruvate + CoA [RHEA:11844]
